Amino acid metabolism > degradation > arginine > urease accessory protein activities > ureF-type urease accessory protein
Arabidopsis thaliana, MapMan bin assignment (Mercator4 X4, Ensembl Plants 39)

Identifier: 4.2.1.3.2
Parent bin: Amino acid metabolism > degradation > arginine > urease accessory protein activities

Genes assigned to this bin (1):
- UREF (urease accessory protein F)
